Carbon fixation in photosynthetic organisms in Paenibacillus ottowii
Subsystem of 2315729.3 (emmamglass/ProbioticsAndWomensHealth), a genome-scale metabolic model of Paenibacillus ottowii. It holds 3 reactions and 6 genes.
The model file names no subsystems; reactions are grouped by the subsystem or pathway that their identifiers have in BiGG, VMH, KEGG or MetaCyc, so a group may be only a fragment of its pathway.
The model names genes by KEGG entries, such as apv:Apar_0129. These are probably homologs, not this organism's own genes.

1. Transketolase, Putative (rxn31366_c), EC 2.2.1.1
   D-fructose-6-phosphate + Glyceraldehyde3-phosphate ⇌ D-Xylulose5-phosphate + D-Erythrose4-phosphate  (cytosol)
   Genes: apv:Apar_0129 or ppm:PPSC2_20765 or ppm:PPSC2_06555 or ppq:PPSQR21_042020

2. Sedoheptulose 1,7-Bisphosphate D-Glyceraldehyde-3-Phosphate-Lyase (rxn31868_c), EC 4.1.2.-, 4.1.2.13
   Glycerone-phosphate + D-Erythrose4-phosphate ⇌ Sedoheptulose 1,7-bisphosphate  (cytosol)
   Genes: ppm:PPSC2_00695

3. D-fructose-6-phosphate D-erythrose-4-phosphate-lyase (adding phosphate, acetyl-phosphate-forming) (rxn15060_c), EC 4.1.2.22
   6-O-phosphonato-beta-D-fructofuranose + Phosphate → H2O + Acetylphosphate + D-Erythrose4-phosphate  (cytosol)
   Genes: ppm:PPSC2_01320